One subsystem of EMBL GEMs Actinomyces provencensis SN12, a genome-scale metabolic model of Actinomyces provencensis SN12: 9 reactions and 9 genes.
The model file names no subsystems; reactions are grouped by the subsystem or pathway that their identifiers have in BiGG, VMH, KEGG or MetaCyc, so a group may be only a fragment of its pathway.

1. Alanyl aminopeptidase (cys-gly), EC 3.4.13.18
   Cys-Gly + H2O => L-Cysteine + Glycine  (cytosol)
   Genes: WP_075888594.1 or WP_075891864.1

2. Cysteine Desulfhydrase, EC 4.4.1.8
   L-Cysteine + H2O => Hydrogen sulfide + Ammonium + Pyruvate  (cytosol)
   Genes: WP_075888535.1

3. Cysteine synthase, EC 2.5.1.65
   O-Acetyl-L-serine + Hydrogen sulfide => Acetate + L-Cysteine + H+  (cytosol)
   Genes: WP_075888670.1 or WP_075889079.1

4. Sulfate adenyltransferase, EC 2.7.7.4
   ATP + GTP + H2O + Sulfate => Adenosine 5'-phosphosulfate + GDP + Phosphate + Diphosphate  (cytosol)
   Genes: WP_075890811.1

5. Adenylyl-sulfate kinase, EC 2.7.1.25
   Adenosine 5'-phosphosulfate + ATP => ADP + H+ + 3'-Phosphoadenylyl sulfate  (cytosol)
   Genes: WP_075890445.1

6. Phosphoadenylyl-sulfate reductase (thioredoxin), EC 1.8.4.8
   3'-Phosphoadenylyl sulfate + Reduced thioredoxin => 2 H+ + Adenosine 3',5'-bisphosphate + Sulfite + Oxidized thioredoxin  (cytosol)
   Genes: WP_078062415.1

7. 3',5'-bisphosphate nucleotidase, EC 3.1.3.7
   H2O + Adenosine 3',5'-bisphosphate => AMP + Phosphate  (cytosol)

8. Sulfite reductase  NADPH2, EC 1.8.1.2
   5 H+ + 3 Nicotinamide adenine dinucleotide phosphate - reduced + Sulfite => 3 H2O + Hydrogen sulfide + 3 Nicotinamide adenine dinucleotide phosphate  (cytosol)

9. Serine O-acetyltransferase, EC 2.3.1.30
   Acetyl-CoA + L-Serine <=> O-Acetyl-L-serine + Coenzyme A  (cytosol)
   Genes: WP_078062503.1

Genes: WP_075890445.1, WP_075888594.1, WP_075891864.1, WP_075888535.1, WP_075888670.1, WP_075889079.1, WP_078062415.1, WP_075890811.1, WP_078062503.1

Subsystem: Cysteine Metabolism